Organism: Rattus norvegicus (translated from human by orthology)
Evidence: text mining, prediction, high-throughput screens or automatic expansion of pathway diagrams; not curated as such by hand

Text-mined or predicted regulation:
- Transcription factors without a cited paper, each regulates transcription of [this gene product]: A0A8I5ZMQ8, A6JL80, Egr1, Fos, Foxa1, Foxp1, Gata2, Hnf4a, Runx1, Tal1, Tfap2c [PAZAR, DoRothEA confidence D]; A0A8I6ASJ8, Trim28 [ENCODE-proximal]; A6K7B1, Nr5a2, Onecut1, Otx2, Runx2 [ReMap, DoRothEA confidence D]; Ets1 [HOCOMOCO, PAZAR, DoRothEA confidence C]; Gata3 [PAZAR, ReMap, DoRothEA confidence B]

Target: Pcdh9
Identifier: A0A8I5ZK96